inosine-5'-phosphate biosynthesis II

Organism: Ricinus communis
Source: CastorbeanCyc enzyme list, placed on PMN pathways by enzyme name (computationally predicted pathway/genome database)

Reactions in order:
1. 5-amino-1-(5-phospho-β-D-ribosyl)imidazole + CO2 <=> 2 H+ + 5-amino-1-(5-phospho-D-ribosyl)imidazole-4-carboxylate (EC 4.1.1.21; AIRCARBOXY-RXN)
   enzyme: phosphoribosylaminoimidazole carboxylase, encoded by 29680.T000005
2. ATP + 5-amino-1-(5-phospho-D-ribosyl)imidazole-4-carboxylate + L-aspartate => H+ + ADP + phosphate + 5'-phosphoribosyl-4-(N-succinocarboxamide)-5-aminoimidazole (EC 6.3.2.6; SAICARSYN-RXN)
   enzyme: phosphoribosylaminoimidazole-succinocarboxamide synthase, encoded by 29908.T000163
3. 5'-phosphoribosyl-4-(N-succinocarboxamide)-5-aminoimidazole => fumarate + 5-amino-1-(5-phospho-D-ribosyl)imidazole-4-carboxamide (EC 4.3.2.2; AICARSYN-RXN)
   enzyme: 5'-phosphoribosyl-4-(N-succinocarboxamide)-5-aminoimidazole lyase, encoded by 29610.T000021
4. an N10-formyltetrahydrofolate + 5-amino-1-(5-phospho-D-ribosyl)imidazole-4-carboxamide => a tetrahydrofolate + 5-formamido-1-(5-phospho-D-ribosyl)-imidazole-4-carboxamide (EC 2.1.2.3; AICARTRANSFORM-RXN)
   enzyme: AICAR transformylase, encoded by 29613.T000007
5. 5-formamido-1-(5-phospho-D-ribosyl)-imidazole-4-carboxamide => IMP + H2O (EC 3.5.4.10; IMPCYCLOHYDROLASE-RXN)
   enzyme: IMP cyclohydrolase, encoded by 29613.T000007

Genes (4): 29680.T000005, 29908.T000163, 29610.T000021, 29613.T000007

Identifier: PWY-6124
Synonyms: IMP biosynthesis II
Pathway class: Inosine-5'-phosphate Biosynthesis
Part of: superpathway of purine nucleotides de novo biosynthesis I
Linked pathways: 5-amino-1-(5-phospho-β-D-ribosyl)imidazole -> 5-Aminoimidazole Ribonucleotide Biosynthesis
Evidence in the reference record: computational

Summary (from the reference record of this pathway):
Summary from MetaCyc: De novo biosynthesis of purines starts with the synthesis of IMP, which can be converted to all other purines. In the bacterium Escherichia coli IMP is synthesized from 5-amino-1-(5-phospho-β-D-ribosyl)imidazole in 6 steps (see inosine-5'-phosphate biosynthesis I). In eukaryotes the pathway consists of only 5 steps. The difference is in the first two steps, which are replaced in eukaryotes with a single reaction. The first 3 steps of this pathway are catalyzed in the yeast Saccharomyces cerevisiae by individual enzymes, while the last two steps are catalyzed by a single multifunctional enzyme|. Saccharomyces cerevisiae possesses two isozymes of the multifunctional enzyme, encoded by the ADE16 and ADE17 genes. While these isozymes are indistinguishable with respect to activity, cellular location and subunit structure, they do differ in expression levels, and Ade17 is the major isozyme, accounting for approximately 90% activity[PMID 10877846, 9143321].
